N-Glycan biosynthesis - Lagenorhynchus albirostris (white-beaked dolphin)
KEGG pathway lalb00510
Organism: Lagenorhynchus albirostris (white-beaked dolphin) (Eukaryotes > Animals > Mammals > Artiodactyla)
Genes are placed on KEGG's reference pathway by orthology. The organism may not use every step.
Class: Metabolism > Glycan biosynthesis and metabolism

## N-glycan precursor biosynthesis (module M00055, complete in this genome)
(1) Dolichyl phosphate => N-Acetyl-D-glucosaminyldiphosphodolichol. UDP-N-acetyl-alpha-D-glucosamine + Dolichyl phosphate <=> UMP + N-Acetyl-D-glucosaminyldiphosphodolichol (R05969, EC 2.7.8.15). Catalysed by UDP-N-acetylglucosamine--dolichyl-phosphate N-acetylglucosaminephosphotransferase: DPAGT1 (132526370).
(2) N-Acetyl-D-glucosaminyldiphosphodolichol => N,N'-Chitobiosyldiphosphodolichol. UDP-N-acetyl-D-glucosamine + N-Acetyl-D-glucosaminyldiphosphodolichol <=> UDP + N,N'-Chitobiosyldiphosphodolichol (R05970, EC 2.4.1.141). Catalysed by beta-1,4-N-acetylglucosaminyltransferase: ALG13 (132513074); beta-1,4-N-acetylglucosaminyltransferase: ALG14 (132514603).
(3) N,N'-Chitobiosyldiphosphodolichol => (GlcNAc)2 (Man)1 (PP-Dol)1. GDP-D-mannose + N,N'-Chitobiosyldiphosphodolichol <=> GDP + G00003 (R05972, EC 2.4.1.142). Catalysed by beta-1,4-mannosyltransferase: ALG1 (132506343).
(4) (GlcNAc)2 (Man)1 (PP-Dol)1 => (GlcNAc)2 (Man)2 (PP-Dol)1. GDP-D-mannose + G00003 <=> GDP + G00004 (R05973, EC 2.4.1.132). Catalysed by alpha-1,3/alpha-1,6-mannosyltransferase: ALG2 (132522830).
(5) (GlcNAc)2 (Man)2 (PP-Dol)1 => (GlcNAc)2 (Man)3 (PP-Dol)1. GDP-D-mannose + G00004 <=> GDP + G00005 (R06238, EC 2.4.1.257). Catalysed by alpha-1,3/alpha-1,6-mannosyltransferase: ALG2.
(6) (GlcNAc)2 (Man)3 (PP-Dol)1 => (GlcNAc)2 (Man)4 (PP-Dol)1. G00005 + GDP-D-mannose <=> G10526 + GDP (R06127, EC 2.4.1.131). Catalysed by alpha-1,2-mannosyltransferase: ALG11 (132509006).
(7) (GlcNAc)2 (Man)4 (PP-Dol)1 => (GlcNAc)2 (Man)5 (PP-Dol)1. G10526 + GDP-D-mannose <=> G00006 + GDP (R06128, EC 2.4.1.131). Catalysed by alpha-1,2-mannosyltransferase: ALG11.
(8) (GlcNAc)2 (Man)5 (PP-Dol)1 => (GlcNAc)2 (Man)6 (PP-Dol)1. Dolichyl phosphate D-mannose + G00006 <=> Dolichyl phosphate + G10595 (R06258, EC 2.4.1.258). Catalysed by alpha-1,3-mannosyltransferase: ALG3 (132521041).
(9) (GlcNAc)2 (Man)6 (PP-Dol)1 => (GlcNAc)2 (Man)7 (PP-Dol)1. Dolichyl phosphate D-mannose + G10595 <=> Dolichyl phosphate + G10596 (R06259, EC 2.4.1.259). Catalysed by alpha-1,2-mannosyltransferase: ALG9 (132526298).
(10) (GlcNAc)2 (Man)7 (PP-Dol)1 => (GlcNAc)2 (Man)8 (PP-Dol)1. Dolichyl phosphate D-mannose + G10596 <=> Dolichyl phosphate + G10597 (R06260, EC 2.4.1.260). Catalysed by alpha-1,6-mannosyltransferase: ALG12 (132529672).
(11) (GlcNAc)2 (Man)8 (PP-Dol)1 => (GlcNAc)2 (Man)9 (PP-Dol)1. Dolichyl phosphate D-mannose + G10597 <=> Dolichyl phosphate + G00007 (R06261, EC 2.4.1.261). Catalysed by alpha-1,2-mannosyltransferase: ALG9.
(12) From the substrate of step 1: Dolichyl phosphate => Dolichyl beta-D-glucosyl phosphate. UDP-glucose + Dolichyl phosphate <=> UDP + Dolichyl beta-D-glucosyl phosphate (R01005, EC 2.4.1.117). Catalysed by dolichyl-phosphate beta-glucosyltransferase: ALG5 (132508685).
(13) Dolichyl beta-D-glucosyl phosphate + (GlcNAc)2 (Man)9 (PP-Dol)1 => (Glc)1 (GlcNAc)2 (Man)9 (PP-Dol)1. Dolichyl D-glucosyl phosphate + G00007 <=> Dolichyl phosphate + G10598 (R06262, EC 2.4.1.267). Catalysed by alpha-1,3-glucosyltransferase: ALG6 (132514728).
(14) (Glc)1 (GlcNAc)2 (Man)9 (PP-Dol)1 => (Glc)2 (GlcNAc)2 (Man)9 (PP-Dol)1. Dolichyl D-glucosyl phosphate + G10598 <=> Dolichyl phosphate + G10599 (R06263, EC 2.4.1.265). Catalysed by alpha-1,3-glucosyltransferase: ALG8 (132525317).
(15) (Glc)2 (GlcNAc)2 (Man)9 (PP-Dol)1 => (Glc)3 (GlcNAc)2 (Man)9 (PP-Dol)1. Dolichyl D-glucosyl phosphate + G10599 <=> Dolichyl phosphate + G00008 (R06264, EC 2.4.1.256). Catalysed by alpha-1,2-glucosyltransferase: ALG10 (132528964).

## N-glycan biosynthesis, complex type (module M00075, complete in this genome)
(1) (GlcNAc)3 (Man)5 (Asn)1 => (GlcNAc)3 (Man)3 (Asn)1. G00013 + 2 H2O <=> G00014 + 2 alpha-D-Mannose (R05984, EC 3.2.1.114). Catalysed by alpha-mannosidase II: MAN2A1 (132516982), MAN2A2 (132525546).
(2) (GlcNAc)3 (Man)3 (Asn)1 => (GlcNAc)4 (Man)3 (Asn)1. UDP-N-acetyl-D-glucosamine + G00014 <=> UDP + G00015 (R05985, EC 2.4.1.143). Catalysed by alpha-1,6-mannosyl-glycoprotein beta-1,2-N-acetylglucosaminyltransferase: MGAT2 (132516691).
(3) (GlcNAc)4 (Man)3 (Asn)1 => (GlcNAc)5 (Man)3 (Asn)1. UDP-N-acetyl-D-glucosamine + G00015 <=> UDP + G00019 (R05986, EC 2.4.1.144). Catalysed by beta-1,4-mannosyl-glycoprotein beta-1,4-N-acetylglucosaminyltransferase: MGAT3 (132529141).
(4) From the product of step 2: (GlcNAc)4 (Man)3 (Asn)1 => (GlcNAc)5 (Man)3 (Asn)1. UDP-N-acetyl-D-glucosamine + G00015 <=> UDP + G00020 (R05987, EC 2.4.1.145). Catalysed by alpha-1,3-mannosylglycoprotein beta-1,4-N-acetylglucosaminyltransferase A/B: MGAT4B (132517364), MGAT4A (132531194).
(5) (GlcNAc)5 (Man)3 (Asn)1 => (GlcNAc)6 (Man)3 (Asn)1. UDP-N-acetyl-D-glucosamine + G00020 <=> UDP + G00021 (R05991, EC 2.4.1.155). Catalysed by alpha-1,3(6)-mannosylglycoprotein beta-1,6-N-acetyl-glucosaminyltransferase: MGAT5 (132521861); mannosyl alpha-1,6-glycoprotein beta-1,6-N-acetyl-glucosaminyltransferase, isozyme B: MGAT5B (132510997).
(6) (GlcNAc)6 (Man)3 (Asn)1 => (GlcNAc)7 (Man)3 (Asn)1. UDP-N-acetyl-D-glucosamine + G00021 <=> UDP + G00022 (R05992, EC 2.4.1.201). Catalysed by alpha-1,3-mannosylglycoprotein beta-1,4-N-acetylglucosaminyltransferase C: MGAT4C (132528917).
(7) From the product of step 2: (GlcNAc)4 (Man)3 (Asn)1 => Core fucose. GDP-L-fucose + G00015 <=> GDP + Core fucose (R05988, EC 2.4.1.68). Catalysed by glycoprotein 6-alpha-L-fucosyltransferase: FUT8 (132515096).
(8) Core fucose => (Gal)2 (GlcNAc)4 (LFuc)1 (Man)3 (Asn)1. 2 UDP-D-galactose + Core fucose <=> 2 UDP + G00017 (R05989, EC 2.4.1.38). Catalysed by beta-1,4-galactosyltransferase 1: B4GALT1 (132523714); beta-1,4-galactosyltransferase 2: B4GALT2 (132514849); beta-1,4-galactosyltransferase 3: B4GALT3 (132511592).
(9) (Gal)2 (GlcNAc)4 (LFuc)1 (Man)3 (Asn)1 => DS 3. 2 CMP-N-acetylneuraminate + G00017 <=> 2 CMP + DS 3 (R05990, EC 2.4.3.1). Catalysed by beta-galactoside alpha-2,6-sialyltransferase (sialyltransferase 1): ST6GAL1 (132521070).

## N-glycan precursor trimming (module M00073, complete in this genome)
(1) (Glc)3 (GlcNAc)2 (Man)9 (Asn)1 => (Glc)2 (GlcNAc)2 (Man)9 (Asn)1. H2O + G00009 <=> beta-D-Glucose + G00171 (R05979, EC 3.2.1.106). Catalysed by mannosyl-oligosaccharide glucosidase: MOGS (132531620).
(2) (Glc)2 (GlcNAc)2 (Man)9 (Asn)1 => (Glc)1 (GlcNAc)2 (Man)9 (Asn)1. H2O + G00171 <=> D-Glucose + G00010 (R05980, EC 3.2.1.207). Catalysed by mannosyl-oligosaccharide alpha-1,3-glucosidase: GANAB (132525728).
(3) (Glc)1 (GlcNAc)2 (Man)9 (Asn)1 => (GlcNAc)2 (Man)9 (Asn)1. H2O + G00010 <=> D-Glucose + G00011 (R05981, EC 3.2.1.207). Catalysed by mannosyl-oligosaccharide alpha-1,3-glucosidase: GANAB.
(4) (GlcNAc)2 (Man)9 (Asn)1 => (GlcNAc)2 (Man)8 (Asn)1. H2O + G00011 <=> D-Mannose + G10694 (R06722, EC 3.2.1.209). Catalysed by endoplasmic reticulum Man9GlcNAc2 1,2-alpha-mannosidase: MAN1B1 (132523194).
(5) (GlcNAc)2 (Man)8 (Asn)1 => (GlcNAc)2 (Man)5 (Asn)1. G10694 + 3 H2O <=> G00012 + 3 D-Mannose (R12479, EC 3.2.1.113). Catalysed by mannosyl-oligosaccharide alpha-1,2-mannosidase: MAN1A2 (132514467), MAN1C1 (132515093), MAN1A1 (132530703).

## Further reactions
- (Glc)3 (GlcNAc)2 (Man)9 (PP-Dol)1 + Protein asparagine => Dolichyl diphosphate + (Glc)3 (GlcNAc)2 (Man)9 (Asn)1. Protein asparagine + G00008 <=> Dolichyl diphosphate + G00009 (R05976, EC 2.4.99.18). Catalysed by dolichyl-diphosphooligosaccharide---protein glycosyltransferase: STT3A (132526416), STT3B (132527186); dolichyl-diphosphooligosaccharide---protein glycosyltransferase subunit 1 (ribophorin I): RPN1 (132526732); dolichyl-diphosphooligosaccharide---protein glycosyltransferase subunit 2 (ribophorin II): RPN2 (132504934); dolichyl-diphosphooligosaccharide---protein glycosyltransferase subunit DAD1/OST2: DAD1 (132518121); dolichyl-diphosphooligosaccharide---protein glycosyltransferase subunit DDOST/WBP1: DDOST (132515153); dolichyl-diphosphooligosaccharide---protein glycosyltransferase subunit MAGT1/TUSC3: TUSC3 (132512697), MAGT1 (132513662); oligosaccharyltransferase complex subunit OSTC: OSTC (132519453), 132522053; transmembrane protein 258: 132514666, TMEM258 (132525746); dolichyl-diphosphooligosaccharide--protein glycosyltransferase subunit KCP2: KRTCAP2 (132515934).
- Dolichol => Dolichyl phosphate. CTP + Dolichol <=> CDP + Dolichyl phosphate (R01018, EC 2.7.1.108). Catalysed by dolichol kinase: DOLK (132523297).
- GDP-mannose + Dolichyl phosphate => Dolichyl phosphate D-mannose. GDP-mannose + Dolichyl phosphate <=> GDP + Dolichyl phosphate D-mannose (R01009, EC 2.4.1.83). Catalysed by dolichol-phosphate mannosyltransferase: DPM1 (132506078); dolichol phosphate-mannose biosynthesis regulatory protein: DPM2 (132523331); dolichol-phosphate mannosyltransferase subunit 3: DPM3 (132515936).
- (GlcNAc)2 (Man)5 (Asn)1 => (GlcNAc)3 (Man)5 (Asn)1. UDP-N-acetyl-D-glucosamine + G00012 <=> UDP + G00013 (R05983, EC 2.4.1.101). Catalysed by alpha-1,3-mannosyl-glycoprotein beta-1,2-N-acetylglucosaminyltransferase: MGAT1 (132517402).
- Dolichyl diphosphate => Dolichyl phosphate. Dolichyl diphosphate + H2O <=> Dolichyl phosphate + Orthophosphate (R01004, EC 3.6.1.43). Catalysed by dolichyldiphosphatase: DOLPP1 (132523294).
- Polyprenol => Dolichol. Dolichol + NADP+ <=> Polyprenol + NADPH + H+ (R12299, EC 1.3.1.94). Catalysed by 3-oxo-5-alpha-steroid 4-dehydrogenase 3 / polyprenol reductase: SRD5A3 (132519834), 132531554.
- Polyprenol => ditrans,polycis-Polyprenal. Polyprenol + NAD+ <=> ditrans,polycis-Polyprenal + NADH + H+ (R13402, EC 1.1.1.441). Catalysed by polyprenol dehydrogenase [NAD(P)H]: DHRSX (132513816).
- ditrans,polycis-Polyprenal => Dolichal. Dolichal + NADP+ <=> ditrans,polycis-Polyprenal + NADPH + H+ (R13444, EC 1.3.1.94). Catalysed by 3-oxo-5-alpha-steroid 4-dehydrogenase 3 / polyprenol reductase: SRD5A3, 132531554.
- Dolichal => Dolichol. Dolichol + NADP+ <=> Dolichal + NADPH + H+ (R13403, EC 1.1.1.441). Catalysed by polyprenol dehydrogenase [NAD(P)H]: DHRSX.

## Interactions and regulation (reference wiring, genes placed by orthology)
- Key: -> activation, -| inhibition, => induced expression, =| repressed expression, --- binding, -+- dissociation, ..> indirect effect, -/- lost interaction, ... state change.
- MAN1B1 is linked to MAN1A2/MAN1C1/MAN1A1 (relation type not given)
- MAN1A2/MAN1C1/MAN1A1 is linked to MGAT1 (relation type not given)

## Other genes on the map
- ST6GAL2 (132531693): beta-galactoside alpha-2,6-sialyltransferase (sialyltransferase 2) [K00779; EC 2.4.3.1]

## Modules complete in this genome
- N-glycan precursor biosynthesis (M00055)
- N-glycosylation by oligosaccharyltransferase (M00072)
- N-glycan precursor trimming (M00073)
- N-glycan biosynthesis, complex type (M00075)
